MapMan bin: Photosynthesis > photophosphorylation > chlororespiration > NADH dehydrogenase-like (NDH) complex > subcomplex A > component NdhL
Species: Cenchrus purpureus
Database: MapMan bin assignment (PLAZA 5.0)
Identifier: 1.1.8.1.2.5
Parent bin: Photosynthesis > photophosphorylation > chlororespiration > NADH dehydrogenase-like (NDH) complex > subcomplex A

Genes assigned to this bin (2):
- GWHGAORA064800
- GWHGAORA008167
